UDP-alpha-D-xylose biosynthesis in Serendipita vermifera MAFF 305830

Class: Nucleotide-sugar biosynthesis. Proteins placed by automatic annotation (unreviewed entries).

Sub-pathway: UDP-alpha-D-xylose from UDP-alpha-D-glucuronate
Step 1 of 1: UDP-glucuronate decarboxylase (EC 4.1.1.35). Genes: M408DRAFT_331328 (A0A0C3AZ37)
  UDP-alpha-D-glucuronate + H(+) = UDP-alpha-D-xylose + CO2 [RHEA:23916]
